# External stimuli response > symbiont > symbiosis signalling pathway > transcription factor (NIN)

Organism: Phyllostachys edulis
Source: MapMan bin assignment (PLAZA 5.0)

Genes assigned to this bin (11):
PH02Gene00833, PH02Gene03190, PH02Gene06949, PH02Gene17818, PH02Gene22439, PH02Gene32426, PH02Gene35538, PH02Gene37611, PH02Gene44417, PH02Gene45890, PH02Gene46788

Identifier: 26.10.1.8
Parent bin: External stimuli response > symbiont > symbiosis signalling pathway
